L-lysine biosynthesis via AAA pathway in Venturia inaequalis

Class: Amino-acid biosynthesis. Proteins placed by automatic annotation (unreviewed entries).

Sub-pathway: L-alpha-aminoadipate from 2-oxoglutarate
Step 1 of 5: homocitrate synthase (EC 2.3.3.14). Genes: EG327_000235 (A0A8H3VQP2)
  acetyl-CoA + 2-oxoglutarate + H2O = (2R)-homocitrate + CoA + H(+) [RHEA:12929]
Step 3 of 5: homoaconitate hydratase (EC 4.2.1.36). Genes: EG327_000850 (A0A8H3VIM2)
  (2R,3S)-homoisocitrate = cis-homoaconitate + H2O [RHEA:15485]

Sub-pathway: L-lysine from L-alpha-aminoadipate (fungal route)
Step 1 of 3: L-aminoadipate-semialdehyde dehydrogenase (EC 1.2.1.31); L-2-aminoadipate reductase (EC 1.2.1.95). Genes: EG327_009572 (A0A8H3UMY0)
  (S)-2-amino-6-oxohexanoate + NADP(+) + H2O = L-2-aminoadipate + NADPH + 2 H(+) [RHEA:12304]
  (S)-2-amino-6-oxohexanoate + AMP + diphosphate + NADP(+) = L-2-aminoadipate + NADPH + ATP + H(+) [RHEA:46936]
  (S)-2-amino-6-oxohexanoate + NAD(+) + H2O = L-2-aminoadipate + NADH + 2 H(+) [RHEA:12308]
Step 3 of 3: saccharopine dehydrogenase (NAD(+), L-lysine-forming) (EC 1.5.1.7). Genes: EG327_009216 (A0A8H3ZHP8)
  L-saccharopine + NAD(+) + H2O = L-lysine + 2-oxoglutarate + NADH + H(+) [RHEA:12440]
